AGORA2 Bacteroides helcogenes P 36 108: Tryptophan metabolism
Organism: Bacteroides helcogenes P 36 108
8 reactions and 7 genes.

reaction | equation | compartment | EC | gene rule | PMID
ANS: anthranilate synthase | chorismate + L-glutamine => anthranilate + L-glutamate + H+ + Pyruvate | cytosol | 4.1.3.27 | BACHE_RS10245 and BACHE_RS10240 | -
ANPRT: anthranilate phosphoribosyltransferase | anthranilate + 5-Phospho-alpha-D-ribose 1-diphosphate => Diphosphate + N-(5-Phospho-D-ribosyl)anthranilate | cytosol | 2.4.2.18 | BACHE_RS10235 | -
PRAI: phosphoribosylanthranilate isomerase | N-(5-Phospho-D-ribosyl)anthranilate <=> 1-(2-Carboxyphenylamino)-1-deoxy-D-ribulose 5-phosphate | cytosol | 5.3.1.24 | BACHE_RS10225 | -
IGPS: indole-3-glycerol-phosphate synthase | 1-(2-Carboxyphenylamino)-1-deoxy-D-ribulose 5-phosphate + H+ => C-(3-Indolyl)-glycerol 3-phosphate + CO2 + H2O | cytosol | 4.1.1.48 | BACHE_RS10230 | -
TRPS1: tryptophan synthase (indoleglycerol phosphate) | C-(3-Indolyl)-glycerol 3-phosphate + L-serine => Glyceraldehyde 3-phosphate + H2O + L-tryptophan | cytosol | 4.2.1.20 | BACHE_RS10220 and BACHE_RS10250 | -
TRPS3r: (1S,2R)-1-C-(indol-3-yl)glycerol 3-phosphate | C-(3-Indolyl)-glycerol 3-phosphate <=> Glyceraldehyde 3-phosphate + Indole | cytosol | 4.2.1.20 | BACHE_RS10250 and BACHE_RS10220 | -
TRPS2: tryptophan synthase (indole) | Indole + L-serine => H2O + L-tryptophan | cytosol | 4.2.1.122, 4.2.1.20 | BACHE_RS10220 and BACHE_RS10250 | -
ANS2: anthranilate synthase 2 | chorismate + Ammonium => anthranilate + H2O + H+ + Pyruvate | cytosol | 4.1.3.27 | BACHE_RS10240 and BACHE_RS10245 | -

Genes: BACHE_RS10235, BACHE_RS10245, BACHE_RS10240, BACHE_RS10230, BACHE_RS10225, BACHE_RS10220, BACHE_RS10250